Organism: Homo sapiens

Components:
- FH (Fumarate hydratase, mitochondrial, UniProt P07954)
- ACO2 (Aconitate hydratase, mitochondrial, UniProt Q99798)

hu.MAP: huMAP3_12073.1
Evidence: machine learning method evidence used in automatic assertion (ECO:0008004)

Complex: Predicted complex ACO2-FH
Complex Portal accession: CPX-14569